Organism: Sphingomonas jeddahensis. Proteins placed by automatic annotation (unreviewed entries).

Sub-pathway: dimethylallyl diphosphate from (2E)-4-hydroxy-3-methylbutenyl diphosphate
Step 1 of 1: 4-hydroxy-3-methylbut-2-enyl diphosphate reductase (EC 1.17.7.4). Genes: ispH (SPHI_15030, A0A1V2EVU2)
  isopentenyl diphosphate + 2 oxidized [2Fe-2S]-[ferredoxin] + H2O = (2E)-4-hydroxy-3-methylbut-2-enyl diphosphate + 2 reduced [2Fe-2S]-[ferredoxin] + 2 H(+) [RHEA:24488]
  dimethylallyl diphosphate + 2 oxidized [2Fe-2S]-[ferredoxin] + H2O = (2E)-4-hydroxy-3-methylbut-2-enyl diphosphate + 2 reduced [2Fe-2S]-[ferredoxin] + 2 H(+) [RHEA:24825]

Pathway: dimethylallyl diphosphate biosynthesis (isoprenoid biosynthesis) in Sphingomonas jeddahensis.
